TRNA-queuosine biosynthesis in Marixanthomonas ophiurae

Class: tRNA modification. Proteins placed by automatic annotation (unreviewed entries).

Member: tRNA-guanosine(34) preQ1 transglycosylase (EC 2.4.2.29). Genes: tgt (DZ858_14795, A0A3E1Q626)
  7-aminomethyl-7-carbaguanine + guanosine(34) in tRNA = 7-aminomethyl-7-carbaguanosine(34) in tRNA + guanine [RHEA:24104]
Member: S-adenosylmethionine:tRNA ribosyltransferase-isomerase (EC 2.4.99.17). Genes: queA (DZ858_06875, A0A3E1QEG1)
  7-aminomethyl-7-carbaguanosine(34) in tRNA + S-adenosyl-L-methionine = epoxyqueuosine(34) in tRNA + adenine + L-methionine + 2 H(+) [RHEA:32155]
Member: epoxyqueuosine reductase (EC 1.17.99.6). Genes: queG (DZ858_05945, A0A3E1QBS9)
  epoxyqueuosine(34) in tRNA + AH2 = queuosine(34) in tRNA + A + H2O [RHEA:32159]
